1,4-dihydroxy-2-naphthoate biosynthesis in Lactococcus cremoris subsp. cremoris MG1363

Class: Quinol/quinone metabolism. Proteins placed by automatic annotation (unreviewed entries).

Sub-pathway: 1,4-dihydroxy-2-naphthoate from chorismate
Step 3 of 7: 2-succinyl-6-hydroxy-2,4-cyclohexadiene-1-carboxylate synthase (EC 4.2.99.20). Genes: menX (llmg_1830, A2RM74)
  5-enolpyruvoyl-6-hydroxy-2-succinyl-cyclohex-3-ene-1-carboxylate = (1R,6R)-6-hydroxy-2-succinyl-cyclohexa-2,4-diene-1-carboxylate + pyruvate [RHEA:25597]
Step 4 of 7: o-succinylbenzoate synthase (EC 4.2.1.113). Genes: menC (llmg_1833, A2RM77)
  (1R,6R)-6-hydroxy-2-succinyl-cyclohexa-2,4-diene-1-carboxylate = 2-succinylbenzoate + H2O [RHEA:10196]
Step 5 of 7: o-succinylbenzoate--CoA ligase (EC 6.2.1.26). Genes: menE (llmg_1832, A2RM76)
  2-succinylbenzoate + ATP + CoA = 2-succinylbenzoyl-CoA + AMP + diphosphate [RHEA:17009]
Step 6 of 7: 1,4-dihydroxy-2-naphthoyl-CoA synthase (EC 4.1.3.36). Genes: menB (llmg_1831, A2RM75)
  2-succinylbenzoyl-CoA + H(+) = 1,4-dihydroxy-2-naphthoyl-CoA + H2O [RHEA:26562]
